Path2Models BMID000000141105: Reactions with no subsystem
Organism: Trichophyton verrucosum (strain HKI 0517)
25 reactions and 35 genes.

reaction | equation | compartment | EC | gene rule | PMID
O3-acetyl-L-serine:thiosulfate 2-amino-2-carboxyethyltransferase (reducing, L-cysteine-forming) | H(+) + thioredoxin + trioxidosulfanidosulfate(1-) + O-acetyl-L-serine zwitterion <-> thioredoxin disulfide + acetate + L-cysteine zwitterion + HSO(3)(-) | intracellular | 2.5.1.47, 2.5.1.49, 4.2.99.8 | TRV_00687 or TRV_04413 or TRV_08137 | -
citrate oxaloacetate-lyase (forming acetate from the pro-S carboxymethyl group of citrate) | citrate <-> acetate + oxaloacetate | intracellular | 4.1.3.6 | TRV_04699 or TRV_06177 or TRV_06178 or TRV_06960 | -
R02508 | H(+) + succinate(2-) + cystathionine <-> L-cysteine zwitterion + O-succinyl-L-homoserinate(1-) | intracellular | 2.5.1.48 | TRV_05515 | -
R03157 | CoA + ATP + 3-hydroxypropanoate <-> 3-hydroxypropanoyl-CoA(4-) + ADP + phosphate | intracellular | 3.1.2.4, 6.2.1.- | TRV_02881 | -
methanol:hydrogen-peroxide oxidoreductase | 2 H2O + formaldehyde <-> methanol + hydrogen peroxide | intracellular | 1.11.1.21, 1.11.1.6, 1.11.1.7 | TRV_01859 or TRV_06204 or TRV_06979 | -
Cystathionine L-homocysteine-lyase (deaminating) | H2O + cystathionine <-> homocysteine zwitterion + NH4(+) + pyruvate | intracellular | 4.4.1.8 | TRV_01001 | -
2-Acetolactate pyruvate-lyase (carboxylating) | pyruvate + 2-Hydroxyethyl-ThPP <-> H(+) + 2-acetyllactate + Thiamine diphosphate | intracellular | 2.2.1.6 | TRV_02389 or TRV_03559 | -
pyruvate:NAD+ 2-oxidoreductase (CoA-acetylating) | CoA + pyruvate + NAD(+) <-> NADH(2-) + CO(2) + acetyl-CoA(4-) | intracellular | 1.2.1.-, 1.2.1.51, 1.2.4.1, 1.8.1.4, 2.3.1.12 | TRV_05012 or TRV_06041 or TRV_08130 | -
Acetyl-CoA:carbon-dioxide ligase (ADP-forming) | acetyl-CoA(4-) + Carboxybiotin-carboxyl-carrier protein <-> malonyl-CoA(5-) + Holo-[carboxylase] | intracellular | 6.4.1.2 | TRV_07116 | -
biotin-carboxyl-carrier-protein:carbon-dioxide ligase (ADP-forming) | ATP + bicarbonate + Holo-[carboxylase] <-> Carboxybiotin-carboxyl-carrier protein + ADP + phosphate | intracellular | 6.3.4.14 | TRV_07116 | -
3-methyl-2-oxobutanoate:[dihydrolipoyllysine-residue (2-methylpropanoyl)transferase] lipoyllysine 2-oxidoreductase (decarboxylating, acceptor-2-methylpropanoylating) | H(+) + 3-methyl-2-oxobutanoate + Enzyme N6-(lipoyl)lysine <-> CO(2) + [Dihydrolipoyllysine-residue (2-methylpropanoyl)transferase] S-(2-methylpropanoyl)dihydrolipoyllysine | intracellular | 1.2.4.4 | TRV_04270 or TRV_07197 | -
(S)-3-Methyl-2-oxopentanoate:[dihydrolipoyllysine-residue (2-methylpropanoyl)transferase] lipoyllysine 2-oxidoreductase (decarboxylating, acceptor-2-methylpropanoylating) | H(+) + (S)-3-methyl-2-oxovalerate + Enzyme N6-(lipoyl)lysine <-> CO(2) + [Dihydrolipoyllysine-residue (2-methylpropanoyl)transferase] S-(2-methylbutanoyl)dihydrolipoyllysine | intracellular | 1.2.4.4 | TRV_04270 or TRV_07197 | -
4-methyl-2-oxopentanoate:[dihydrolipoyllysine-residue (2-methylpropanoyl)transferase] lipoyllysine 2-oxidoreductase (decarboxylating, acceptor-2-methylpropanoylating) | H(+) + 4-methyl-2-oxopentanoate + Enzyme N6-(lipoyl)lysine <-> CO(2) + [Dihydrolipoyllysine-residue (2-methylpropanoyl)transferase] S-(3-methylbutanoyl)dihydrolipoyllysine | intracellular | 1.2.4.4 | TRV_04270 or TRV_07197 | -
2-Oxoglutarate dehydrogenase complex | CoA + 2-oxoglutarate + NAD(+) <-> NADH(2-) + CO(2) + succinyl-CoA(5-) | intracellular | 1.2.1.52, 1.2.4.2, 1.8.1.4, 2.3.1.61 | TRV_04661 or TRV_05529 | -
2-oxoglutarate:[dihydrolipoyllysine-residue succinyltransferase]-lipoyllysine 2-oxidoreductase (decarboxylating, acceptor-succinylating) | 2 H(+) + 2-oxoglutarate + Enzyme N6-(lipoyl)lysine <-> CO(2) + [Dihydrolipoyllysine-residue succinyltransferase] S-succinyldihydrolipoyllysine | intracellular | 1.2.4.2 | TRV_04661 or TRV_05529 | -
(1R,2S)-1-hydroxybutane-1,2,4-tricarboxylate:NAD+ oxidoreductase (decarboxylating) | H(+) + oxalo-glutarate <-> CO(2) + 2-oxoadipate(2-) | intracellular | 1.1.1.87 | TRV_01663 | -
RXN-13158.c | NAD(+) + (2R,3S)-3-isopropylmalate(2-) <-> NADH(2-) + CO(2) + 4-methyl-2-oxopentanoate | intracellular | 1.1.1.85 | TRV_07136 | -
2-Propyn-1-al:NAD+ oxidoreductase | H2O + prop-2-ynal + NAD(+) <-> 2 H(+) + NADH(2-) + propynoate | intracellular | 1.2.1.3 | TRV_03424 | -
(1R,2S)-1-hydroxybutane-1,2,4-tricarboxylate:NAD+ oxidoreductase (decarboxylating) | H(+) + NADH(2-) + oxalo-glutarate <-> NAD(+) + (1R,2S)-homoisocitrate | intracellular | 1.1.1.155, 1.1.1.87 | TRV_01663 | -
L-Histidinol:NAD+ oxidoreductase | 3 H(+) + 2 NADH(2-) + L-histidine zwitterion <-> L-histidinol(1+) + H2O + 2 NAD(+) | intracellular | 1.1.1.23 | TRV_06267 | -
citrate hydroxymutase | isocitrate(3-) <-> citrate | intracellular | 4.2.1.3 | TRV_03999 or TRV_07808 | -
squalene synthase | H(+) + 2 Farnesyl diphosphate + NADPH <-> 2 diphosphate(3-) + squalene + NADP(+) | intracellular | 2.5.1.21 | TRV_00831 | -
succinate:acceptor oxidoreductase | AH2 + fumarate(2-) <-> succinate(2-) + an oxidized electron acceptor | intracellular | 1.3.99.1 | TRV_00347 or TRV_04812 or TRV_06423 or TRV_07643 | -
3-isopropylmalate dehydratase | (2S)-2-isopropylmalate(2-) <-> (2R,3S)-3-isopropylmalate(2-) | intracellular | 4.2.1.33 | TRV_07374 | -
BIOMASS_REACTION | glycine + L-tyrosine zwitterion + L-aspartate(1-) + L-lysinium(1+) + L-threonine zwitterion + L-isoleucine zwitterion + L-leucine zwitterion + L-valine zwitterion + L-argininium(1+) + L-asparagine zwitterion + glutamate(1-) + L-glutamine zwitterion + L-proline + L-histidine zwitterion + L-alanine zwitterion + L-serine + L-cysteine zwitterion + L-methionine zwitterion + L-phenylalanine + L-tryptophan zwitterion + AMP + GMP(3-) + CMP + UMP(2-) + dAMP + dGMP(2-) + dCMP(2-) + dTMP + glycogen + ATP -> ADP + phosphate + biomass | biomass | - | - | -

Genes: TRV_07116, TRV_00687, TRV_04413, TRV_08137, TRV_02881, TRV_03424, TRV_02389, TRV_03559, TRV_01859, TRV_06204, TRV_06979, TRV_05515, TRV_01001, TRV_04270, TRV_07197, TRV_03999, TRV_07808, TRV_00831, TRV_05012, TRV_06041, TRV_08130, TRV_04661, TRV_05529, TRV_00347, TRV_04812, TRV_06423, TRV_07643, TRV_04699, TRV_06177, TRV_06178, TRV_06960, TRV_01663, TRV_07136, TRV_07374, TRV_06267